# Glyoxylate and dicarboxylate metabolism - Roseiflexus castenholzii
KEGG pathway rca00630
Organism: Roseiflexus castenholzii (Prokaryotes > Bacteria > Chloroflexota > Roseiflexus)
Genes are placed on KEGG's reference pathway by orthology. The organism may not use every step.
Class: Metabolism > Carbohydrate metabolism

## Glyoxylate cycle (module M00012, complete in this genome)
1) Acetyl-CoA + Oxaloacetate <=> Citrate. Citrate + CoA <=> Acetyl-CoA + H2O + Oxaloacetate (R00351, EC 2.3.3.1). Catalysed by citrate synthase: Rcas_0581.
2) Citrate <=> cis-Aconitate. Citrate <=> cis-Aconitate + H2O (R01325, EC 4.2.1.3). Catalysed by aconitate hydratase: Rcas_0881.
3) cis-Aconitate <=> Isocitrate. Isocitrate <=> cis-Aconitate + H2O (R01900, EC 4.2.1.3). Catalysed by aconitate hydratase: Rcas_0881.
4) Isocitrate => Glyoxylate. Isocitrate <=> Succinate + Glyoxylate (R00479, EC 4.1.3.1). Catalysed by isocitrate/methylisocitrate lyase: Rcas_4375.
5) Acetyl-CoA + Glyoxylate => (S)-Malate. (S)-Malate + CoA <=> Acetyl-CoA + H2O + Glyoxylate (R00472, EC 2.3.3.9). Catalysed by malate synthase: Rcas_4376. Alternatively: L-Malyl-CoA <=> Acetyl-CoA + Glyoxylate (R00473, EC 4.1.3.24). Catalysed by malyl-CoA/(S)-citramalyl-CoA lyase: Rcas_0912. Then: L-Malyl-CoA + H2O <=> (S)-Malate + CoA (R10612). No gene is listed for this reaction.
6) (S)-Malate <=> Oxaloacetate. (S)-Malate + NAD+ <=> Oxaloacetate + NADH + H+ (R00342, EC 1.1.1.37). Catalysed by malate dehydrogenase: Rcas_0283.

## Ethylmalonyl pathway (module M00373, partly present)
1) Acetyl-CoA => Acetoacetyl-CoA. 2 Acetyl-CoA <=> CoA + Acetoacetyl-CoA (R00238, EC 2.3.1.9). Catalysed by acetyl-CoA C-acetyltransferase: Rcas_0702, Rcas_0983, Rcas_3206.
2) Acetoacetyl-CoA => (R)-3-Hydroxybutanoyl-CoA. (R)-3-Hydroxybutanoyl-CoA + NADP+ <=> Acetoacetyl-CoA + NADPH + H+ (R01977, EC 1.1.1.36). Catalysed by acetoacetyl-CoA reductase: Rcas_0701.
3) (R)-3-Hydroxybutanoyl-CoA => Crotonoyl-CoA. Reaction R03027. No gene is listed for this step.
4) Crotonoyl-CoA => (2S)-Ethylmalonyl-CoA. Reaction R09291. No gene is listed for this step.
5) (2S)-Ethylmalonyl-CoA <=> (2R)-Ethylmalonyl-CoA (R09979, EC 5.1.99.1). Catalysed by methylmalonyl-CoA/ethylmalonyl-CoA epimerase: Rcas_0152.
6) (2R)-Ethylmalonyl-CoA => (2S)-Methylsuccinyl-CoA. Reaction R09292. No gene is listed for this step.
7) (2S)-Methylsuccinyl-CoA => 2-Methylfumaryl-CoA. Reaction R09293. No gene is listed for this step.
8) 2-Methylfumaryl-CoA => L-erythro-3-Methylmalyl-CoA. L-erythro-3-Methylmalyl-CoA <=> 2-Methylfumaryl-CoA + H2O (R05076, EC 4.2.1.148). Catalysed by 2-methylfumaryl-CoA hydratase: Rcas_0913.
9) L-erythro-3-Methylmalyl-CoA => Propanoyl-CoA + Glyoxylate. Propanoyl-CoA + Glyoxylate <=> L-erythro-3-Methylmalyl-CoA (R00934, EC 4.1.3.24). Catalysed by malyl-CoA/(S)-citramalyl-CoA lyase: Rcas_0912.
10) Glyoxylate <=> L-Malyl-CoA. Reaction R00473 (Rcas_0912), as in step 5 of module M00012.
11) L-Malyl-CoA => (S)-Malate. Reaction R10612. No gene is listed for this step.
12) From the product of step 9: Propanoyl-CoA => (S)-Methylmalonyl-CoA. ATP + Propanoyl-CoA + HCO3- <=> ADP + Orthophosphate + (S)-Methylmalonyl-CoA (R01859, EC 6.4.1.3). Catalysed by acetyl-CoA/propionyl-CoA/long-chain acyl-CoA carboxylase, biotin carboxylase, biotin carboxyl carrier protein: Rcas_4290.
13) (S)-Methylmalonyl-CoA => (R)-Methylmalonyl-CoA. (R)-Methylmalonyl-CoA <=> (S)-Methylmalonyl-CoA (R02765, EC 5.1.99.1). Catalysed by methylmalonyl-CoA/ethylmalonyl-CoA epimerase: Rcas_0152.
14) (R)-Methylmalonyl-CoA <=> Succinyl-CoA (R00833, EC 5.4.99.2). Catalysed by methylmalonyl-CoA mutase: Rcas_3871, Rcas_3872; methylmalonyl-CoA mutase, N-terminal domain: Rcas_4326; methylmalonyl-CoA mutase, C-terminal domain: Rcas_2998.

## Further reactions
- Glycolate + Oxygen <=> Glyoxylate + Hydrogen peroxide (R00475, EC 1.1.3.15). Catalysed by glycolate dehydrogenase FAD-linked subunit: Rcas_4146; glycolate dehydrogenase FAD-binding subunit: Rcas_4144; glycolate dehydrogenase iron-sulfur subunit: Rcas_0824, Rcas_4296.
- Glyoxylate + L-Glutamate => 2-Oxoglutarate + Glycine. Glycine + 2-Oxoglutarate <=> Glyoxylate + L-Glutamate (R00372, EC 2.6.1.-). Catalysed by 2-aminoadipate transaminase: Rcas_1567, Rcas_2796, Rcas_3001.
- Glyoxylate => Glycine. L-Alanine + Glyoxylate <=> Pyruvate + Glycine (R00369, EC 2.6.1.-). Catalysed by 2-aminoadipate transaminase: Rcas_1567, Rcas_2796, Rcas_3001.
- Glycine => L-Serine. 5,10-Methylenetetrahydrofolate + Glycine + H2O <=> Tetrahydrofolate + L-Serine (R00945, EC 2.1.2.1). Catalysed by glycine hydroxymethyltransferase: Rcas_1155.
- Hydroxypyruvate => D-Glycerate. D-Glycerate + NAD+ <=> Hydroxypyruvate + NADH + H+ (R01388, EC 1.1.1.26). Catalysed by glyoxylate reductase: Rcas_4324.
- Glycine => Ammonia. Glycine + Tetrahydrofolate + NAD+ <=> 5,10-Methylenetetrahydrofolate + Ammonia + CO2 + NADH + H+ (R01221, EC 1.4.1.27). Catalysed by glycine cleavage system P protein (glycine dehydrogenase) subunit 1: Rcas_2283; glycine cleavage system P protein (glycine dehydrogenase) subunit 2: Rcas_2281; dihydrolipoyl dehydrogenase: Rcas_2104; glycine cleavage system T protein (aminomethyltransferase): Rcas_2285; glycine cleavage system H protein: Rcas_2284.
- Glycolate => Glyoxylate. Glycolate + Acceptor <=> Glyoxylate + Reduced acceptor (R00476, EC 1.1.99.14). Catalysed by glycolate dehydrogenase FAD-linked subunit: Rcas_4146; glycolate dehydrogenase FAD-binding subunit: Rcas_4144; glycolate dehydrogenase iron-sulfur subunit: Rcas_0824, Rcas_4296.
- Glycolate <=> Glyoxylate. Glycolate + NAD+ <=> Glyoxylate + NADH + H+ (R00717, EC 1.1.1.26). Catalysed by glyoxylate reductase: Rcas_4324.
- L-Glutamate => L-Glutamine. ATP + L-Glutamate + Ammonia <=> ADP + Orthophosphate + L-Glutamine (R00253, EC 6.3.1.2). Catalysed by glutamine synthetase: Rcas_1901, Rcas_2494, Rcas_3479.
- L-Glutamine + 2-Oxoglutarate => L-Glutamate. 2 L-Glutamate + 2 Oxidized ferredoxin <=> L-Glutamine + 2-Oxoglutarate + 2 Reduced ferredoxin + 2 H+ (R00021, EC 1.4.7.1). Catalysed by glutamate synthase (ferredoxin): Rcas_1903.
- D-Glycerate <=> 2-Hydroxy-3-oxopropanoate. D-Glycerate + NAD+ <=> 2-Hydroxy-3-oxopropanoate + NADH + H+ (R01745, EC 1.1.1.60). Catalysed by 2-hydroxy-3-oxopropionate reductase: Rcas_3343.
- D-Glycerate <=> 2-Hydroxy-3-oxopropanoate. D-Glycerate + NADP+ <=> 2-Hydroxy-3-oxopropanoate + NADPH + H+ (R01747, EC 1.1.1.60). Catalysed by 2-hydroxy-3-oxopropionate reductase: Rcas_3343.
- D-Glycerate => 2-Phospho-D-glycerate. D-Glycerate + ATP <=> 2-Phospho-D-glycerate + ADP (R08572, EC 2.7.1.165). Catalysed by glycerate 2-kinase: Rcas_3272.
- Acetate => Acetyl-CoA. ATP + Acetate + CoA <=> AMP + Diphosphate + Acetyl-CoA (R00235, EC 6.2.1.1). Catalysed by acetyl-CoA synthetase: Rcas_3934, Rcas_3935.

## Modules complete in this genome
- Glyoxylate cycle (M00012)
- Glycine cleavage system (M00621)
